Organism: Homo sapiens
Evidence: text mining, prediction, high-throughput screens or automatic expansion of pathway diagrams; not curated as such by hand

Text-mined or predicted regulation:
1. E2F4 (Transcription factor E2F4) regulates transcription of [this gene product] [HTRIdb, PAZAR, DoRothEA confidence D; PMID 17531812]
2. Transcription factors without a cited paper, each regulates transcription of [this gene product]: CEBPA, CTCF, E2F1, ETS1, FOXA1, GATA3, PRDM14, STAT1 [PAZAR, DoRothEA confidence D]; GATA2 [ARACNe-GTEx, PAZAR, DoRothEA confidence D]

Target: CHST7
Identifier: Q9NS84
Protein name: Carbohydrate sulfotransferase 7